Carbohydrate-active enzymes of one genome, by CAZy family (locus or protein name [GenBank protein]).
Glycoside Hydrolases (GH) in 15 proteins; GlycosylTransferases (GT) in 32 proteins; Carbohydrate Esterases (CE) in 5 proteins; Carbohydrate-Binding Modules (CBM) in 2 proteins

GH3 (1): ACKFRU_09795 [XLN50340.1]
GH13 (2): ACKFRU_01050 [XLN51004.1]; ACKFRU_03740 [XLN51482.1]
GH25 (1): ACKFRU_03780 [XLN51488.1]
GH32 (2): ACKFRU_00305 [XLN50867.1]; ACKFRU_03210 [XLN51384.1]
GH76 (1): ACKFRU_09500 [XLN50285.1]
GH77 (1): ACKFRU_07545 (MalQ) [XLN49947.1]
GHnc (5): ACKFRU_05990 (fragment) [XLN51876.1]; ACKFRU_02125 [XLN51185.1]; ACKFRU_02210 [XLN51201.1]; ACKFRU_02540 [XLN51261.1]; ACKFRU_02785 [XLN51307.1]
GT1 (1): ACKFRU_08460 (fragment) [XLN50113.1]
GT2 (5): ACKFRU_04705 [XLN51650.1]; ACKFRU_11435 [XLN50631.1]; ACKFRU_09935 [XLN50366.1]; ACKFRU_01350 [XLN51059.1]; ACKFRU_07320 [XLN49904.1]
GT2+GTnc (1): ACKFRU_07315 [XLN49903.1]
GT4 (8): ACKFRU_06785 [XLN49805.1]; ACKFRU_03215 (GlgA) [XLN51385.1]; ACKFRU_05465 [XLN51785.1]; ACKFRU_12135 (MshA) [XLN50757.1]; ACKFRU_09830 [XLN50347.1]; ACKFRU_07355 (fragment) [XLN49911.1]; ACKFRU_12385 [XLN52019.1]; ACKFRU_07350 [XLN49910.1]
GT20 (1): ACKFRU_08875 [XLN50171.1]
GT28 (1): ACKFRU_06670 (MurG) [XLN49785.1]
GT35 (1): ACKFRU_06365 [XLN49727.1]
GT39 (1): ACKFRU_02505 [XLN51254.1]
GT51 (1): ACKFRU_11805 [XLN50693.1]
GT53 (1): ACKFRU_11390 [XLN50622.1]
GT81 (1): ACKFRU_03190 [XLN51380.1]
GT85 (1): ACKFRU_11395 [XLN50623.1]
GT87 (5): ACKFRU_11655 [XLN50668.1]; ACKFRU_06765 (fragment) [XLN49801.1]; ACKFRU_09230 [XLN50238.1]; ACKFRU_03920 [XLN51513.1]; ACKFRU_11660 [XLN50669.1]
GT89 (1): ACKFRU_09920 [XLN50363.1]
GT119 (2): ACKFRU_11010 [XLN50554.1]; ACKFRU_06675 [XLN49786.1]
CE1 (2): ACKFRU_09900 [XLN50359.1]; ACKFRU_09915 [XLN50362.1]
CE4 (1): ACKFRU_10915 [XLN50536.1]
CE14 (2): ACKFRU_03115 [XLN51367.1]; ACKFRU_02865 (McA) [XLN51321.1]
CBM48+GH13 (2): ACKFRU_06475 (GlgX) [XLN49747.1]; ACKFRU_03735 (GlgB) [XLN51481.1]

This is Corynebacterium tuberculostearicum YSMAA5_1_G11.